MapMan bin: Photosynthesis > photophosphorylation > linear electron flow > ferredoxin electron carrier activities > NADP-reduction-targeted ferredoxin (Fd)
Species: Petunia axillaris
Database: MapMan bin assignment (PLAZA 5.0)
Identifier: 1.1.5.1.1
Parent bin: Photosynthesis > photophosphorylation > linear electron flow > ferredoxin electron carrier activities

Genes assigned to this bin (8):
Peaxi162Scf00519g00618, Peaxi162Scf00091g00621, Peaxi162Scf00003g00394, Peaxi162Scf00173g00025, Peaxi162Scf00003g00047, Peaxi162Scf00152g00146, Peaxi162Scf00195g00102, Peaxi162Scf00003g00052
